Lysosome - Lysinibacter sp. HNR
KEGG pathway lyh04142
Organism: Lysinibacter sp. HNR (Prokaryotes > Bacteria > Actinomycetota > Lysinibacter)
Genes are placed on KEGG's reference pathway by orthology. The organism may not use every step.
Only part of this genome's gene assignments is listed here.
Class: Cellular Processes > Transport and catabolism

Lysosomes are membrane-delimited organelles in animal cells serving as the cell's main digestive compartment to which all sorts of macromolecules are delivered for degradation. They contain more than 40 hydrolases in an acidic environment (pH of about 5). After synthesis in the ER, lysosomal enzymes are decorated with mannose-6-phosphate residues, which are recognized by mannose-6-phosphate receptors in the trans-Golgi network. They are packaged into clathrin-coated vesicles and are transported to late endosomes. Substances for digestion are acquired by the lysosomes via a series of processes including endocytosis, phagocytosis, and autophagy.

Genes:
* FrondiHNR_04530: alpha-L-fucosidase [K01206; EC 3.2.1.51]
* FrondiHNR_07045: formylglycine-generating enzyme family protein [K13444; EC 1.8.3.7]
* FrondiHNR_12970: formylglycine-generating enzyme family protein [K13444; EC 1.8.3.7]
